Bipolaris sorokiniana CarveFungi after stoichiometry correction (JorgeAEP/JorgeEspejel_MasterThesis): Glycerophospholipid metabolism
Organism: Bipolaris sorokiniana
25 reactions and 23 genes.
The model file names no subsystems; reactions are grouped by the subsystem or pathway that their identifiers have in BiGG, VMH, KEGG or MetaCyc, so a group may be only a fragment of its pathway.

1. sn-Glycerol-3-phosphate:NAD+ 2-oxidoreductase (1.1.1.8|1.1.1.94) (UF00267_C)
   glycerone phosphate + H+ + NADH(2-) -> sn-glycerol 3-phosphate(2-) + NAD(1-)  (cytosol)
   Genes: XP_007702424.1

2. CTP:1.2-diacyl-sn-glycerol 3-phosphotransferase (2.7.1.174) (UF01314_C)
   1,2-diacyl-sn-glycerol + CTP(4-) -> CDP(3-) + H+ + phosphatidate  (cytosol)
   Genes: XP_007695829.1

3. CTP:phosphatidate cytidyltransferase (2.7.7.41) (UF01478_C)
   CTP(4-) + H+ + phosphatidate -> CDP-diacylglycerol(2-) + diphosphate(3-)  (cytosol)
   Genes: XP_007701828.1

4. CTP:phosphatidate cytidyltransferase (2.7.7.41) (UF01478_M)
   CTP(4-) + H+ + phosphatidate -> CDP-diacylglycerol(2-) + diphosphate(3-)  (mitochondrion)
   Genes: XP_007701828.1

5. CDP-diacylglycerol:sn-glycerol-3-phosphate 3-phosphatidyltransferase (2.7.8.5) (UF01491_M)
   CDP-diacylglycerol(2-) + sn-glycerol 3-phosphate(2-) -> CMP(2-) + 1-(3-sn-phosphatidyl)-sn-glycerol 3-phosphate + H+  (mitochondrion)
   Genes: XP_007696637.1

6. Phosphatidylglycerophosphate phosphohydrolase (3.1.3.27) (UF01632_M)
   H2O + 1-(3-sn-phosphatidyl)-sn-glycerol 3-phosphate -> phosphatidylglycerol(1-) + phosphate  (mitochondrion)
   Genes: XP_007699542.1 or XP_007696945.1

7. Phsophatidyl-L-serine carboxy-lyase (4.1.1.65) (UF01914_C)
   H+ + 3-sn-phosphatidyl-L-serine(1-) -> CO2 + phosphatidylethanolamine zwitterion  (cytosol)
   Genes: XP_007699589.1

8. S-adenosyl-L-methionine:phosphatidylethanolamine N-methyltransferase (2.1.1.17) (UF00835_C)
   S-adenosyl-L-methionine zwitterion + phosphatidylethanolamine zwitterion <-> S-adenosyl-L-homocysteine zwitterion + 2 H+ + phosphatidyl-N-methylethanolamine  (cytosol)
   Genes: XP_007695088.1

9. S-adenosyl-L-methionine:phosphatidyl-N-methylethanolamine N-methyltransferase (2.1.1.16|2.1.1.71) (UF00832_C)
   S-adenosyl-L-methionine zwitterion + phosphatidyl-N-methylethanolamine <-> S-adenosyl-L-homocysteine zwitterion + 2 H+ + phosphatidyl-N,N-dimethylethanolamine  (cytosol)
   Genes: XP_007702761.1

10. S-adenosyl-L-methionine:phosphatidyl-N-dimethylethanolamine N-methyltransferase (2.1.1.16|2.1.1.71) (UF00833_C)
   S-adenosyl-L-methionine zwitterion + phosphatidyl-N,N-dimethylethanolamine <-> S-adenosyl-L-homocysteine zwitterion + H+ + 1,2-diacyl-sn-glycero-3-phosphocholine  (cytosol)
   Genes: XP_007702761.1

11. phosphatidylcholine 2-acylhydrolase (3.1.1.4) (UF01536_C)
   H2O + 1,2-diacyl-sn-glycero-3-phosphocholine -> 1-O-acyl-sn-glycero-3-phosphocholine(1+) + fatty acid  (cytosol)
   Genes: XP_007701775.1 or XP_007698844.1

12. Acyl-CoA:1-acyl-sn-glycero-3-phosphocholine O-acyltransferase (2.3.1.23) (UF00974_C)
   1-O-acyl-sn-glycero-3-phosphocholine(1+) + acyl-CoA + 2 H+ -> coenzyme A(4-) + 1,2-diacyl-sn-glycero-3-phosphocholine  (cytosol)
   Genes: XP_007697212.1

13. Acyl-CoA:1-acyl-sn-glycero-3-phosphoethanolamine O-acyltransferase (2.3.1.23) (UF00973_C)
   phosphatidylethanolamine zwitterion + coenzyme A(4-) -> 1-acyl-sn-glycero-3-phosphoethanolamine + acyl-CoA + 2 H+  (cytosol)
   Genes: XP_007697212.1

14. 1-Acyl-sn-glycero-3-phosphoethanolamine aldehydohydrolase (3.1.1.5) (UF01539_C)
   1-acyl-sn-glycero-3-phosphoethanolamine + H2O -> fatty acid + sn-glycero-3-phosphoethanolamine zwitterion  (cytosol)
   Genes: XP_007703298.1

15. sn-Glycero-3-phosphoethanolamine glycerophosphohydrolase (3.1.4.2|3.1.4.46) (UF01702_C)
   sn-glycero-3-phosphoethanolamine zwitterion + H2O -> ethanolaminium(1+) + sn-glycerol 3-phosphate(2-) + H+  (cytosol)
   Genes: XP_007705882.1

16. ATP:ethanolamine O-phosphotransferase (2.7.1.82) (UF01397_C)
   ATP(4-) + ethanolaminium(1+) -> ADP(3-) + O-phosphonatoethanaminium(1-) + H+  (cytosol)
   Genes: XP_007702768.1

17. CTP:ethanolamine-phosphate cytidylyltransferase (2.7.7.14) (UF01470_C)
   CTP(4-) + O-phosphonatoethanaminium(1-) + H+ -> CDP-ethanolamine(1-) + diphosphate(3-)  (cytosol)
   Genes: XP_007701981.1

18. CDPethanolamine:1.2-diacylglycerol ethanolaminephosphotransferase (2.7.8.1) (UF01484_C)
   1,2-diacyl-sn-glycerol + CDP-ethanolamine(1-) -> CMP(2-) + H+ + phosphatidylethanolamine zwitterion  (cytosol)
   Genes: XP_007701263.1 or XP_007698313.1

19. phosphatidylethanolamine 2-acylhydrolase (3.1.1.4) (UF01534_C)
   phosphatidylethanolamine zwitterion + H2O -> 1-acyl-sn-glycero-3-phosphoethanolamine + fatty acid  (cytosol)
   Genes: XP_007701775.1 or XP_007698844.1

20. Acyl-CoA:glycerone-phosphate O-acyltransferase (2.3.1.42) (UF01032_C)
   acyl-CoA + glycerone phosphate + 3 H+ -> 1-acylglycerone 3-phosphate + coenzyme A(4-)  (cytosol)
   Genes: XP_007695699.1

21. 1-acylglycerone phosphate reductase (1.1.1.101) (UF00043_C)
   1-acylglycerone 3-phosphate + NADPH(4-) -> 1-acyl-sn-glycerol 3-phosphate + NADP(3-)  (cytosol)
   Genes: XP_007694483.1 or XP_007696879.1

22. phosphatidylcholine phosphatidohydrolase (3.1.4.4) (UF01707_C)
   H2O + 1,2-diacyl-sn-glycero-3-phosphocholine -> choline + phosphatidate + 2 H+  (cytosol)
   Genes: XP_007695239.1

23. ATP:choline phosphotransferase (2.7.1.32) (UF01330_C)
   ATP(4-) + choline -> ADP(3-) + choline phosphate(1-) + H+  (cytosol)
   Genes: XP_007705733.1

24. 1-Acyl-sn-glycero-3-phosphocholine acylhydrolase (3.1.1.5) (UF01541_C)
   1-O-acyl-sn-glycero-3-phosphocholine(1+) + H2O -> fatty acid + sn-glycero-3-phosphocholine + H+  (cytosol)
   Genes: XP_007703298.1

25. sn-Glycero-3-phosphocholine glycerophosphohydrolase (3.1.4.2|3.1.4.46) (UF01701_C)
   sn-glycero-3-phosphocholine + H2O -> choline + sn-glycerol 3-phosphate(2-) + H+  (cytosol)
   Genes: XP_007705882.1

Genes: XP_007694483.1, XP_007696879.1, XP_007702424.1, XP_007702761.1, XP_007695088.1, XP_007697212.1, XP_007695699.1, XP_007695829.1, XP_007705733.1, XP_007702768.1, XP_007701981.1, XP_007701828.1, XP_007701263.1, XP_007698313.1, XP_007696637.1, XP_007701775.1, XP_007698844.1, XP_007703298.1, XP_007699542.1, XP_007696945.1, XP_007705882.1, XP_007695239.1, XP_007699589.1